Phytohormone action > auxin > biosynthesis > indole-3-pyruvic acid (IPyA) pathway
Oryza sativa Japonica Group, MapMan bin assignment (MapMan store resource 541)

Identifier: 11.2.1.1
Parent bin: Phytohormone action > auxin > biosynthesis
Child terms with annotated genes: Phytohormone action > auxin > biosynthesis > indole-3-pyruvic acid (IPyA) pathway > tryptophan aminotransferase (2); Phytohormone action > auxin > biosynthesis > indole-3-pyruvic acid (IPyA) pathway > flavin-dependent monooxygenase (YUCCA) (15)

Phytohormone action > auxin > biosynthesis > indole-3-pyruvic acid (IPyA) pathway > tryptophan aminotransferase (2):
LOC4325198, LOC4337930

Phytohormone action > auxin > biosynthesis > indole-3-pyruvic acid (IPyA) pathway > flavin-dependent monooxygenase (YUCCA) (15):
- LOC107275476 (probable indole-3-pyruvate monooxygenase YUCCA10)
- LOC107275580 (probable indole-3-pyruvate monooxygenase YUCCA10)
- LOC107275929 (indole-3-pyruvate monooxygenase YUCCA2)
- LOC107275993 (probable indole-3-pyruvate monooxygenase YUCCA10)
- LOC4325177 (probable indole-3-pyruvate monooxygenase YUCCA10)
- LOC4325178 (probable indole-3-pyruvate monooxygenase YUCCA10)
- LOC4326734 (indole-3-pyruvate monooxygenase YUCCA4-like)
- LOC4331709 (indole-3-pyruvate monooxygenase YUCCA8)
- LOC4334994 (probable indole-3-pyruvate monooxygenase YUCCA5)
- LOC4343079 (probable indole-3-pyruvate monooxygenase YUCCA5)
- LOC4351695 (probable indole-3-pyruvate monooxygenase YUCCA11)
- LOC4352328 (indole-3-pyruvate monooxygenase YUCCA1-like)
- LOC9267047 (indole-3-pyruvate monooxygenase YUCCA2)
- LOC9269185 (probable indole-3-pyruvate monooxygenase YUCCA4)
- LOC_Os01g25470
